Glutathione biosynthesis in Paraburkholderia xenovorans LB400

Class: Sulfur metabolism. Proteins placed by automatic annotation (unreviewed entries).

Sub-pathway: glutathione from L-cysteine and L-glutamate
Step 1 of 2: glutamate--cysteine ligase (EC 6.3.2.2). Genes: gshA (Bxe_A4484, Q13SJ1)
  L-cysteine + L-glutamate + ATP = gamma-L-glutamyl-L-cysteine + ADP + phosphate + H(+) [RHEA:13285]
Step 2 of 2: glutathione synthase (EC 6.3.2.3). Genes: gshB (Bxe_A4187, Q146C6)
  gamma-L-glutamyl-L-cysteine + glycine + ATP = glutathione + ADP + phosphate + H(+) [RHEA:13557]
